Protein modification > lipidation > glycophosphatidylinositol (GPI) anchor addition > GPI transamidase complex
Triticum dicoccoides, MapMan bin assignment (PLAZA 5.0)

Identifier: 18.3.4.2
Parent bin: Protein modification > lipidation > glycophosphatidylinositol (GPI) anchor addition
Child terms with annotated genes: Protein modification > lipidation > glycophosphatidylinositol (GPI) anchor addition > GPI transamidase complex > component PIG-K (4); Protein modification > lipidation > glycophosphatidylinositol (GPI) anchor addition > GPI transamidase complex > component PIG-S (3); Protein modification > lipidation > glycophosphatidylinositol (GPI) anchor addition > GPI transamidase complex > component PIG-T (3); Protein modification > lipidation > glycophosphatidylinositol (GPI) anchor addition > GPI transamidase complex > component PIG-U (2); Protein modification > lipidation > glycophosphatidylinositol (GPI) anchor addition > GPI transamidase complex > component GAA1 (2)

Protein modification > lipidation > glycophosphatidylinositol (GPI) anchor addition > GPI transamidase complex > component PIG-K (4):
- LOC119316662 (putative GPI-anchor transamidase)
- LOC119321459 (putative GPI-anchor transamidase)
- LOC119362454 (putative GPI-anchor transamidase)
- TRIDC6BG033210

Protein modification > lipidation > glycophosphatidylinositol (GPI) anchor addition > GPI transamidase complex > component PIG-S (3):
LOC119269989, LOC119278000, LOC119337280

Protein modification > lipidation > glycophosphatidylinositol (GPI) anchor addition > GPI transamidase complex > component PIG-T (3):
LOC119318346, TRIDC4AG030920, TRIDC4BG018850

Protein modification > lipidation > glycophosphatidylinositol (GPI) anchor addition > GPI transamidase complex > component PIG-U (2):
LOC119353873, TRIDC2BG026360

Protein modification > lipidation > glycophosphatidylinositol (GPI) anchor addition > GPI transamidase complex > component GAA1 (2):
LOC119268799, LOC119276747
